Organism: Symbiodinium necroappetens. Proteins placed by automatic annotation (unreviewed entries).

Sub-pathway: (S)-dihydroorotate from bicarbonate
Step 1 of 3: carbamoyl-phosphate synthase (ammonia) (EC 6.3.4.16); glutaminase (EC 3.5.1.2). Genes: carB (SNEC2469_LOCUS32482, A0A813C0Q0)
  hydrogencarbonate + NH4(+) + 2 ATP = carbamoyl phosphate + 2 ADP + phosphate + 2 H(+) [RHEA:18029]
  L-glutamine + H2O = L-glutamate + NH4(+) [RHEA:15889]
Step 2 of 3: aspartate carbamoyltransferase (EC 2.1.3.2). Genes: pyrB (SNEC2469_LOCUS9809, A0A812PLR8), pyrC (SNEC2469_LOCUS22132, A0A812Y3F6)
  carbamoyl phosphate + L-aspartate = N-carbamoyl-L-aspartate + phosphate + H(+) [RHEA:20013]
Step 3 of 3: dihydroorotase (EC 3.5.2.3). Genes: pyrC (SNEC2469_LOCUS21420, A0A812XKG0)
  (S)-dihydroorotate + H2O = N-carbamoyl-L-aspartate + H(+) [RHEA:24296]

Sub-pathway: UMP from orotate
Step 2 of 2: orotidine-5'-phosphate decarboxylase (EC 4.1.1.23). Genes: pyrF (SNEC2469_LOCUS21398, A0A812XLR7), pyrF (SNEC2469_LOCUS22998, A0A812YMY2)
  orotidine 5'-phosphate + H(+) = UMP + CO2 [RHEA:11596]
Step 2 of 2: orotidine-5'-phosphate decarboxylase (EC 4.1.1.23); carbamoyl-phosphate synthase (glutamine-hydrolyzing) (EC 6.3.5.5); carbamoyl-phosphate synthase (ammonia) (EC 6.3.4.16). Genes: URA2 (SNEC2469_LOCUS22133, A0A812Y2W9)
  orotidine 5'-phosphate + H(+) = UMP + CO2 [RHEA:11596]
  hydrogencarbonate + L-glutamine + 2 ATP + H2O = carbamoyl phosphate + L-glutamate + 2 ADP + phosphate + 2 H(+) [RHEA:18633]
  hydrogencarbonate + NH4(+) + 2 ATP = carbamoyl phosphate + 2 ADP + phosphate + 2 H(+) [RHEA:18029]

Not placed at a step:
Other members. Genes: pyrC (SNEC2469_LOCUS11310, A0A812QYU7), pyrE (SNEC2469_LOCUS22292, A0A812Y4L0)

Pathway: UMP biosynthesis via de novo pathway (pyrimidine metabolism) in Symbiodinium necroappetens.
